Regulon: LOC106342284 targets (part 1 of 2)
Species: Brassica oleracea
Database: PlantRegMap

Genes with the motif in their promoter (2857):
LOC106308480, LOC106314257, LOC106328825, LOC106295160, LOC106305771, LOC106295743, LOC106318662, LOC106322088, LOC106330093, LOC106299135, LOC106322197, LOC106304961, LOC106309873, LOC106333045, LOC106325969, LOC106302494, LOC106327159, LOC106295678, LOC106298557, LOC106324746, LOC106293478, LOC106339256, LOC106300975, LOC106304705, LOC106300761,
LOC106294250, LOC106342332, LOC106309945, LOC106312727, LOC106306101, LOC106295880, LOC106313140, LOC106336720, LOC106330377, LOC106297044, LOC106317926, LOC106312891, LOC106292499, LOC106333964, LOC106304719, LOC106318349, LOC106304607, LOC106336520, LOC106339520, LOC106299643, LOC106292898, LOC106302084, LOC106311933, LOC106293072, LOC106316137,
LOC106315900, LOC106328850, LOC106300886, TRNAD-GUC, LOC106292756, LOC106309244, LOC106292190, LOC106313435, LOC106336355, LOC106309802, LOC106319281, LOC106331686, LOC106317394, LOC106343817, LOC106306584, LOC106315567, LOC106308824, LOC106300187, LOC106339890, LOC106293003, LOC106293076, LOC106332107, LOC106332776, LOC106330961, LOC106319051,
LOC106343811, LOC106313064, LOC106337492, LOC106333884, LOC106296404, LOC106339939, LOC106330209, LOC106310091, LOC106328026, LOC106338876, LOC106311842, LOC106339283, LOC106335936, LOC106294970, LOC106318189, LOC106315546, LOC106301056, LOC106302157, LOC106298751, LOC106315975, LOC106305945, LOC106318072, LOC106293941, LOC106321814, LOC106341171,
LOC106341365, LOC106318521, LOC106303748, LOC106326714, LOC106343961, LOC106297133, LOC106344353, LOC106336016, LOC106342595, LOC106300216, LOC106330896, LOC106330484, LOC106313114, LOC106309540, LOC106339936, LOC106307957, LOC106317892, LOC106304079, LOC106329891, LOC106336092, LOC106301906, LOC106327512, LOC106339231, LOC106317238, LOC106315764,
LOC106333397, LOC106298245, LOC106320483, LOC106306955, LOC106322096, LOC106315615, LOC106318477, LOC106302533, LOC106329735, LOC106335064, LOC106336956, LOC106333782, LOC106331966, LOC106313458, LOC106327416, LOC106328690, LOC106324029, LOC106321471, LOC106344662, LOC106314934, LOC106328135, LOC106337998, LOC106315809, LOC106327657, LOC106309825,
LOC106320581, LOC106301710, LOC106337504, LOC106313975, nad3, LOC106317974, LOC106343761, LOC106331083, LOC106313090, LOC106312809, LOC106329030, LOC106319988, LOC106335033, LOC106315918, LOC106293043, LOC106325786, LOC106298773, LOC106307643, LOC106293423, LOC106297767, LOC106317655, LOC106320521, LOC106306844, LOC106330489, LOC106312769,
LOC106313673, LOC106334910, LOC106312463, LOC106318049, LOC106331683, LOC106341802, LOC106318475, LOC106293573, LOC106341486, LOC106295358, LOC106340702, LOC106341783, LOC106295298, LOC106314779, LOC106301231, LOC106335923, LOC106323060, LOC106305195, TRNAW-CCA, LOC106343719, LOC106327179, LOC106338089, LOC106328904, LOC106301240, LOC106343334,
LOC106322764, LOC106332750, LOC106292698, LOC106313669, LOC106337836, LOC106311333, LOC106302834, LOC106292596, LOC106309284, LOC106344497, LOC106329858, LOC106337983, LOC106296662, LOC106299968, LOC106319861, LOC106294298, LOC106300164, LOC106306793, LOC106298291, LOC106327564, LOC106312708, LOC106319024, LOC106337807, TRNAK-UUU, LOC106295382,
LOC106295357, LOC106298718, LOC106329615, LOC106306552, LOC106307696, LOC106302658, LOC106345072, LOC106297423, LOC106313111, LOC106338933, LOC106328544, LOC106297780, LOC106311992, LOC106344280, LOC106304408, LOC106331918, LOC106342349, LOC106306357, LOC106334024, LOC106323109, LOC106303752, LOC106303386, LOC106295870, LOC106332233, LOC106332179,
LOC106327425, LOC106307993, LOC106331491, LOC106313664, LOC106338048, LOC106309659, LOC106337093, LOC106318950, LOC106343164, LOC106315813, LOC106327058, LOC106298204, LOC106327465, LOC106336314, LOC106315668, LOC106326402, LOC106306326, LOC106293997, LOC106336504, LOC106301301, LOC106314417, LOC106292554, LOC106318036, LOC106343849, LOC106309592,
LOC106303574, LOC106336758, LOC106329345, LOC106318720, LOC106306981, LOC106342631, LOC106298859, LOC106317246, LOC106313707, LOC106319020, LOC106315633, LOC106312635, LOC106319108, LOC106343084, LOC106306455, LOC106314247, LOC106311465, LOC106331828, LOC106328668, LOC106323502, LOC106295144, LOC106305559, LOC106318935, LOC106310148, LOC106310424,
LOC106298856, LOC106310064, LOC106315379, LOC106313826, LOC106298131, LOC106318004, LOC106332209, LOC106324973, LOC106316876, LOC106336478, LOC106322862, LOC106341172, LOC106300304, LOC106332344, LOC106295128, LOC106314602, LOC106342679, LOC106332011, LOC106333728, LOC106343976, LOC106333476, LOC106319316, LOC106312256, LOC106309544, LOC106325253,
LOC106310804, LOC106339587, LOC106297479, LOC106295168, LOC106297247, LOC106342190, LOC106334616, LOC106299994, LOC106295138, LOC106295059, LOC106297677, LOC106300319, LOC106327524, LOC106309707, LOC106302809, LOC106316039, LOC106309187, LOC106306149, LOC106312923, LOC106299638, LOC106333525, LOC106327962, LOC106326588, LOC106296126, LOC106298797,
LOC106320844, LOC106340431, LOC106318308, LOC106338190, LOC106317978, LOC106296725, LOC106332133, LOC106317024, LOC106342749, LOC106324550, LOC106309563, LOC106295513, LOC106341763, LOC106326972, LOC106294587, LOC106335297, LOC106343259, LOC106337179, LOC106322578, LOC106309814, LOC106295614, LOC106296820, LOC106341723, LOC106296528, LOC106307921,
LOC106310145, LOC106292338, LOC106338768, LOC106319433, LOC106294925, LOC106339232, LOC106315868, LOC106323400, LOC106296324, LOC106323837, LOC106332149, LOC106331917, LOC106340026, LOC106301430, LOC106324562, LOC106331681, LOC106336410, LOC106312659, LOC106329007, LOC106294389, LOC106307000, LOC106341838, LOC106335046, LOC106312615, LOC106294247,
LOC106337078, LOC106332965, LOC106332251, LOC106298644, LOC106308527, LOC106330191, LOC106313450, LOC106293213, LOC106295617, LOC106316933, LOC106319729, LOC106317087, LOC106343837, LOC106313809, LOC106323890, LOC106317237, LOC106336259, LOC106301958, LOC106305185, LOC106338708, LOC106295197, LOC106319258, LOC106298645, LOC106315945, LOC106341287,
LOC106342706, LOC106336379, LOC106297429, LOC106303696, LOC106343337, LOC106326008, LOC106336309, LOC106334933, LOC106343518, LOC106302644, LOC106320273, LOC106337797, LOC106292317, LOC106298842, LOC106303656, LOC106311868, LOC106328535, LOC106302906, LOC106300454, LOC106307981, LOC106339927, LOC106320142, LOC106338746, LOC106321574, LOC106301876,
LOC106334624, LOC106308320, LOC106296824, LOC106342983, LOC106295085, LOC106298485, LOC106299712, LOC106320422, LOC106309936, LOC106306559, LOC106307619, LOC106293688, LOC106305709, LOC106311996, LOC106345098, LOC106294483, LOC106319666, LOC106343904, LOC106328841, LOC106333547, LOC106294980, LOC106331287, LOC106344515, LOC106340059, LOC106338539,
LOC106328069, LOC106325182, LOC106295611, LOC106320564, LOC106306939, LOC106339049, LOC106336421, LOC106316272, LOC106305011, LOC106315700, LOC106296940, LOC106304167, LOC106340068, LOC106340001, LOC106318653, LOC106304665, LOC106309899, LOC106313031, LOC106336251, LOC106311702, LOC106312314, LOC106293787, LOC106321343, LOC106326820, LOC106323138,
LOC106297872, LOC106320583, LOC106322611, LOC106340936, LOC106335793, LOC106293034, LOC106319229, LOC106336064, LOC106304526, LOC106313489, LOC106335347, LOC106323382, LOC106336994, LOC106307946, LOC106294698, LOC106315811, LOC106324523, LOC106311454, LOC106322477, LOC106343398, LOC106294135, LOC106341228, LOC106319461, LOC106337284, LOC106309553,
LOC106343602, LOC106338597, LOC106300507, LOC106295493, LOC106338985, LOC106332176, LOC106338252, LOC106322220, LOC106344063, LOC106324534, LOC106329598, LOC106309871, LOC106292819, LOC106331490, LOC106318953, LOC106335044, LOC106294180, LOC106320190, LOC106318648, LOC106309593, LOC106336277, LOC106340642, LOC106334406, LOC106330710, LOC106343157,
LOC106317249, LOC106301253, LOC106307159, LOC106326309, LOC106312633, LOC106341491, LOC106325736, LOC106306476, LOC106302306, LOC106328404, LOC106320256, LOC106343248, LOC106334562, LOC106340900, LOC106326422, LOC106313218, LOC106304583, LOC106302961, LOC106336569, LOC106296588, LOC106322447, LOC106302878, LOC106321303, LOC106293368, LOC106319212,
LOC106315790, LOC106330963, LOC106327820, LOC106301458, LOC106294679, LOC106341712, LOC106322489, LOC106315194, LOC106335672, LOC106331989, LOC106330981, LOC106308517, LOC106303814, LOC106314337, LOC106301166, LOC106335075, LOC106321140, LOC106312233, LOC106320569, LOC106297604, LOC106307950, LOC106312702, LOC106297417, LOC106307035, LOC106327229,
LOC106309191, LOC106340175, LOC106330452, LOC106343017, LOC106318969, LOC106303870, LOC106292473, LOC106343869, LOC106293648, LOC106310919, LOC106293122, LOC106324159, LOC106339061, LOC106295717, LOC106329910, LOC106331930, LOC106333775, LOC106300835, LOC106326726, LOC106335563, LOC106300384, TRNAQ-CUG, LOC106307945, LOC106302114, LOC106292838,
LOC106308784, LOC106313773, LOC106319968, LOC106311364, LOC106334090, LOC106334989, LOC106329441, LOC106329359, LOC106335544, LOC106304906, LOC106316631, LOC106330784, LOC106316880, LOC106310075, LOC106301565, LOC106329315, LOC106326971, LOC106301167, LOC106336932, LOC106300497, LOC106293860, LOC106339220, LOC106334300, LOC106295557, LOC106344107,
LOC106339737, LOC106329275, LOC106313960, LOC106340382, LOC106323912, LOC106302198, LOC106325520, LOC106301425, LOC106330217, LOC106300144, LOC106323870, LOC106305368, LOC106328692, LOC106302743, LOC106315302, LOC106335976, LOC106313339, LOC106312058, LOC106326976, LOC106315949, LOC106338595, LOC106333630, LOC106303525, LOC106298566, LOC106326709,
LOC106318867, LOC106296443, LOC106342523, LOC106324001, LOC106303556, LOC106306364, LOC106308463, LOC106343747, LOC106330547, LOC106295918, LOC106323657, LOC106333863, LOC106295126, LOC106300185, LOC106327352, LOC106303592, LOC106344092, LOC106326599, LOC106314937, LOC106312476, LOC106329000, LOC106329934, LOC106296664, LOC106296020, LOC106320796,
LOC106336618, LOC106306720, LOC106335060, LOC106303297, LOC106344562, LOC106330744, LOC106315743, LOC106320312, LOC106329285, LOC106299395, LOC106344393, LOC106333225, LOC106322368, LOC106307907, LOC106339849, LOC106308546, LOC106341252, LOC106315977, LOC106294417, LOC106340788, LOC106303604, LOC106337691, LOC106299329, LOC106298839, LOC106298681,
LOC106337970, LOC106292856, LOC106320445, LOC106330870, LOC106317125, LOC106333060, LOC106305679, LOC106335692, LOC106309487, LOC106308369, LOC106316092, LOC106335926, LOC106299360, LOC106313328, LOC106335114, LOC106315848, LOC106315756, LOC106295159, LOC106297974, LOC106341870, LOC106293067, LOC106322488, LOC106293267, LOC106338490, LOC106299530,
LOC106318931, LOC106337695, LOC106329470, LOC106299253, LOC106303423, LOC106312563, LOC106322796, LOC106305787, LOC106305941, LOC106311906, LOC106336911, LOC106336033, LOC106306629, LOC106300326, LOC106309253, LOC106342345, LOC106335239, LOC106302447, LOC106316052, LOC106331629, LOC106306588, LOC106343707, LOC106333537, LOC106295224, LOC106344843,
LOC106340198, LOC106322638, LOC106314611, LOC106325735, LOC106317632, LOC106306997, LOC106299653, LOC106327295, LOC106301631, LOC106336048, LOC106333974, LOC106328530, LOC106336484, LOC106317183, LOC106334476, LOC106326990, LOC106330687, LOC106310275, LOC106292167, LOC106335383, LOC106319311, LOC106293481, LOC106307039, LOC106303236, LOC106295971,
LOC106300377, LOC106305750, LOC106332594, LOC106302317, LOC106328846, LOC106319781, LOC106312579, LOC106322053, LOC106308108, LOC106344509, LOC106293402, LOC106305321, LOC106292538, LOC106338381, LOC106340899, LOC106310641, LOC106315709, LOC106332320, LOC106326169, LOC106337839, LOC106295765, LOC106331717, LOC106332568, LOC106300217, LOC106323374,
TRNAV-AAC, LOC106330557, LOC106302101, LOC106292572, LOC106306953, LOC106342616, LOC106320743, LOC106324048, LOC106332357, LOC106313071, LOC106319815, LOC106294463, LOC106335850, LOC106309926, LOC106326839, LOC106337245, LOC106318568, LOC106332874, LOC106308827, LOC106343531, LOC106332898, LOC106341079, LOC106336466, LOC106294053, LOC106322908,
LOC106325429, LOC106335954, LOC106325222, LOC106330798, LOC106302337, LOC106306458, LOC106306703, LOC106313415, LOC106309521, LOC106339001, LOC106310925, LOC106322445, LOC106303601, LOC106313022, LOC106317412, LOC106319481, LOC106309488, LOC106320776, LOC106342540, LOC106295905, LOC106341166, LOC106334174, LOC106305641, LOC106306215, LOC106326301,
LOC106308613, LOC106316429, LOC106331965, LOC106335960, LOC106296934, LOC106342154, LOC106304403, TRNAS-UGA, LOC106294429, TRNAS-AGA, LOC106314960, LOC106312165, LOC106336459, LOC106331230, LOC106311288, LOC106342411, LOC106297012, LOC106320221, LOC106313700, LOC106315507, LOC106296552, LOC106342594, LOC106331264, LOC106311389, LOC106292754,
LOC106316139, LOC106318650, LOC106338987, LOC106317311, LOC106292659, LOC106307042, LOC106317042, LOC106326004, LOC106341975, LOC106337008, LOC106297010, LOC106300453, LOC106314026, LOC106342236, LOC106299863, LOC106303481, LOC106314043, LOC106325136, LOC106311764, LOC106328321, LOC106296001, LOC106302140, LOC106333282, LOC106343120, LOC106318175,
LOC106310836, LOC106315260, LOC106303905, LOC106316474, LOC106321528, LOC106333695, LOC106296960, LOC106302675, LOC106294581, LOC106325137, LOC106315418, LOC106336129, LOC106326412, LOC106324039, LOC106326716, LOC106308091, LOC106328136, LOC106336102, LOC106300338, LOC106320639, LOC106307756, LOC106294169, LOC106319893, LOC106323790, LOC106326558,
LOC106301334, LOC106295086, LOC106293659, LOC106332901, LOC106294782, LOC106335365, LOC106317834, LOC106305769, LOC106296985, LOC106305786, LOC106310776, LOC106318954, LOC106327777, LOC106332811, LOC106314111, LOC106304633, LOC106307176, LOC106314338, LOC106339162, LOC106299402, LOC106336034, LOC106305397, LOC106331252, LOC106299691, LOC106297707,
LOC106337678, LOC106320385, LOC106295056, LOC106344456, LOC106292481, TRNAQ-UUG, LOC106334453, LOC106340177, LOC106314866, LOC106310071, LOC106341183, LOC106337442, LOC106296044, LOC106324600, LOC106328859, LOC106317977, LOC106342266, LOC106295195, LOC106302879, LOC106340301, LOC106336970, LOC106344847, LOC106343209, LOC106326736, LOC106306050,
LOC106324021, LOC106314520, LOC106308420, LOC106320174, LOC106308896, LOC106292564, LOC106304122, LOC106312474, LOC106305322, LOC106341872, LOC106323301, LOC106292443, LOC106311547, LOC106335471, LOC106311993, LOC106344980, LOC106294834, LOC106300179, LOC106335246, LOC106330169, LOC106308657, LOC106324065, LOC106319323, LOC106324804, LOC106317388,
LOC106334002, LOC106320990, LOC106336656, LOC106313152, LOC106304077, LOC106295106, LOC106334994, LOC106343665, LOC106314917, LOC106330862, LOC106302460, LOC106323341, LOC106296069, LOC106298730, LOC106309120, LOC106316714, LOC106299905, LOC106342797, LOC106316856, LOC106295441, LOC106319009, LOC106334533, LOC106339044, LOC106336232, LOC106298692,
LOC106307282, LOC106303868, LOC106309658, LOC106300455, LOC106326562, LOC106295072, LOC106327412, LOC106330447, LOC106295763, LOC106306208, LOC106299884, LOC106332497, LOC106300371, LOC106323441, LOC106324745, LOC106342413, LOC106332583, LOC106301656, LOC106302403, LOC106326376, LOC106319526, LOC106296547, LOC106311388, LOC106340298, LOC106306978,
LOC106305670, LOC106342211, LOC106312030, LOC106316779, LOC106326797, LOC106297879, LOC106312589, LOC106314222, LOC106301331, LOC106337126, LOC106300063, LOC106331437, LOC106328537, LOC106325019, LOC106313381, LOC106323594, LOC106306759, LOC106316648, LOC106301161, LOC106299164, LOC106341896, LOC106318448, LOC106326434, LOC106317937, LOC106306148,
LOC106308414, LOC106337410, LOC106315171, LOC106313165, LOC106319869, LOC106296533, LOC106316628, LOC106314768, LOC106325488, LOC106318932, LOC106315220, LOC106336175, LOC106341945, LOC106316661, LOC106321302, LOC106323128, LOC106331244, LOC106318748, LOC106319478, LOC106321472, LOC106312514, LOC106344383, LOC106319517, TRNAL-CAA, LOC106307751,
TRNAA-CGC, LOC106307665, LOC106331970, LOC106330795, LOC106306288, LOC106313401, LOC106296722, LOC106324412, LOC106298855, LOC106322342, LOC106331487, LOC106343921, LOC106327108, LOC106339465, LOC106304220, LOC106296548, LOC106313238, LOC106314350, LOC106318830, LOC106293091, LOC106335087, LOC106320785, LOC106342853, LOC106327698, LOC106337332,
LOC106339404, LOC106307832, LOC106292165, LOC106306038, LOC106321210, LOC106301613, LOC106301589, LOC106292822, LOC106329822, LOC106295147, LOC106295679, LOC106322180, LOC106308110, LOC106339233, LOC106306249, LOC106297545, LOC106337253, LOC106304775, LOC106318652, LOC106334491, LOC106332345, LOC106307682, LOC106319276, LOC106308025, LOC106314073,
LOC106304720, LOC106298502, LOC106294789, LOC106293296, LOC106313291, LOC106324935, LOC106320893, LOC106326630, LOC106313267, LOC106338750, LOC106340070, LOC106325332, LOC106340433, LOC106323154, LOC106329469, LOC106339370, LOC106338137, LOC106323975, LOC106317288, LOC106328107, LOC106312460, LOC106306339, LOC106343902, LOC106324668, LOC106304578,
LOC106294870, LOC106313258, LOC106323199, LOC106317959, LOC106325505, LOC106302979, LOC106324447, LOC106307604, LOC106317142, LOC106318540, LOC106335207, LOC106299926, LOC106311481, LOC106331596, LOC106332674, LOC106305492, LOC106328020, LOC106341601, LOC106310074, LOC106330561, LOC106300942, LOC106330262, LOC106341708, LOC106342029, LOC106309792,
LOC106340750, LOC106327242, LOC106322800, LOC106293212, LOC106312494, LOC106299264, LOC106339506, LOC106304186, LOC106314484, TRNAR-ACG, LOC106306097, LOC106323578, LOC106300739, LOC106320823, LOC106308513, LOC106322971, LOC106292239, LOC106345084, LOC106320215, LOC106317867, LOC106333787, LOC106331481, LOC106311768, LOC106336315, LOC106311994,
LOC106302604, LOC106345057, LOC106337094, LOC106293088, LOC106338512, LOC106325121, LOC106330807, LOC106294927, LOC106322624, LOC106305551, LOC106344895, LOC106312382, LOC106314012, LOC106333514, LOC106331382, LOC106313521, LOC106307433, LOC106312888, LOC106328438, LOC106334602, LOC106307759, LOC106318965, LOC106329180, LOC106341606, LOC106315537,
LOC106329367, LOC106294941, LOC106297218, LOC106299042, LOC106343741, LOC106321236, LOC106311270, LOC106324120, LOC106342931, LOC106312717, LOC106302857, LOC106331156, LOC106298361, LOC106321254, LOC106294762, LOC106337138, LOC106319142, LOC106315548, LOC106334315, LOC106333213, LOC106312275, LOC106310047, LOC106318250, LOC106331595, LOC106316180,
LOC106294928, LOC106312948, LOC106324170, LOC106326233, LOC106331259, LOC106310358, LOC106292863, LOC106294593, LOC106336213, LOC106338003, LOC106312581, LOC106341222, LOC106330709, LOC106322948, LOC106298765, LOC106331763, LOC106327570, LOC106322793, LOC106292630, LOC106326469, LOC106325645, LOC106297331, LOC106327382, LOC106331082, LOC106339381,
LOC106344031, LOC106328178, LOC106344282, LOC106318672, LOC106298477, LOC106332220, LOC106318934, LOC106294957, LOC106311840, LOC106320870, LOC106311691, LOC106342235, LOC106326149, LOC106337790, LOC106301845, LOC106325211, LOC106335164, LOC106307671, LOC106324076, LOC106301324, LOC106300361, LOC106321672, LOC106311322, LOC106296058, LOC106326043,
LOC106330802, LOC106293138, LOC106318295, LOC106333182, LOC106328488, LOC106343405, LOC106328927, LOC106339420, LOC106318218, LOC106316424, LOC106336425, LOC106296426, LOC106317722, LOC106327951, LOC106311589, LOC106343510, LOC106305068, LOC106298695, LOC106306321, LOC106328563, LOC106337298, LOC106338167, LOC106301308, LOC106308808, LOC106296491,
LOC106297476, LOC106315736, LOC106335067, LOC106310502, LOC106316002, LOC106328367, TRNAI-AAU, LOC106295470, LOC106312539, LOC106307390, LOC106307653, LOC106324694, LOC106302421, LOC106321132, LOC106313798, LOC106294784, LOC106317430, LOC106312109, LOC106328080, LOC106295627, LOC106325326, LOC106318405, LOC106321836, LOC106324933, LOC106318924,
LOC106342997, LOC106324959, LOC106307904, LOC106324182, LOC106292189, LOC106329220, LOC106319087, LOC106331900, LOC106335951, LOC106324073, LOC106329482, LOC106299166, LOC106294958, LOC106314475, LOC106313392, LOC106320416, LOC106294913, LOC106309941, LOC106309856, LOC106307903, LOC106300014, LOC106294283, LOC106312307, LOC106306389, LOC106307085,
LOC106325226, LOC106344570, LOC106321257, LOC106332145, LOC106337263, LOC106329696, LOC106296202, LOC106318988, LOC106296357, LOC106318962, LOC106294428, orf115b, LOC106298271, LOC106341986, LOC106304692, LOC106336703, LOC106329015, LOC106301695, LOC106318339, LOC106297542, LOC106328445, LOC106322115, LOC106322945, LOC106312331, LOC106327932
